# Chromatin organisation > post-translational histone modification > PRC1 bifunctional histone ubiquitination and methylation reader complex

Organism: Citrus clementina
Source: MapMan bin assignment (PLAZA 5.0)

Chromatin organisation > post-translational histone modification > PRC1 bifunctional histone ubiquitination and methylation reader complex > core components (8):
- LOC18032356 (E3 ubiquitin protein ligase DRIP2)
- LOC18033886 (E3 ubiquitin protein ligase DRIP2)
- LOC18044664 (chromo domain-containing protein LHP1)
- LOC18045863 (E3 ubiquitin protein ligase DRIP2)
- LOC18049697 (WD repeat and HMG-box DNA-binding protein 1)
- LOC18052840 (putative E3 ubiquitin-protein ligase RING1a)
- LOC18053444 (putative E3 ubiquitin-protein ligase RING1a)
- LOC18055325 (protein EMBRYONIC FLOWER 1)

Chromatin organisation > post-translational histone modification > PRC1 bifunctional histone ubiquitination and methylation reader complex > associated factors (12):
- LOC18035340 (chromatin remodeling protein SHL)
- LOC18036094 (PHD finger protein ALFIN-LIKE 4)
- LOC18038300 (B3 domain-containing transcription repressor VAL2)
- LOC18039068 (PHD finger protein ALFIN-LIKE 1)
- LOC18040251 (B3 domain-containing transcription repressor VAL1)
- LOC18042286 (PHD finger protein ALFIN-LIKE 7)
- LOC18042287 (PHD finger protein ALFIN-LIKE 7)
- LOC18045105 (PHD finger protein ALFIN-LIKE 2)
- LOC18050700 (chromatin remodeling protein EBS)
- LOC18050932 (chromatin remodeling protein EBS)
- LOC18052656 (B3 domain-containing protein Os07g0563300)
- LOC18055740 (PHD finger protein ALFIN-LIKE 4)

Identifier: 12.3.6
Parent bin: Chromatin organisation > post-translational histone modification
Child terms with annotated genes: Chromatin organisation > post-translational histone modification > PRC1 bifunctional histone ubiquitination and methylation reader complex > core components (8); Chromatin organisation > post-translational histone modification > PRC1 bifunctional histone ubiquitination and methylation reader complex > associated factors (12)
